FMN biosynthesis in Glycomyces paridis

Class: Cofactor biosynthesis. Proteins placed by automatic annotation (unreviewed entries).

Sub-pathway: FMN from riboflavin (ATP route)
Step 1 of 1: riboflavin kinase (EC 2.7.1.26); FAD synthase (EC 2.7.7.2). Genes: E9998_03000 (A0A4S8PNU1)
  riboflavin + ATP = FMN + ADP + H(+) [RHEA:14357]
  FMN + ATP + H(+) = FAD + diphosphate [RHEA:17237]
